Organism: Marisediminitalea aggregata. Proteins placed by automatic annotation (unreviewed entries).

Member: aldose 1-epimerase (EC 5.1.3.3). Genes: SAMN05216361_0411 (A0A1M5EIJ3), SAMN05216361_0475 (A0A1M5ENU3)
  alpha-D-glucose = beta-D-glucose [RHEA:10264]

Pathway: hexose metabolism (carbohydrate metabolism) in Marisediminitalea aggregata.
